# Predicted complex GPX1-SAXO4
Organism: Homo sapiens
Complex Portal accession: CPX-13707

Components:
- GPX1 (Glutathione peroxidase 1, UniProt P07203)
- SAXO4 (Stabilizer of axonemal microtubules 4, UniProt Q7Z5V6)

hu.MAP: huMAP3_14272.1
Evidence: machine learning method evidence used in automatic assertion (ECO:0008004)